Organism: Marchantia polymorpha
Source: MapMan bin assignment (MapMan store resource 538)

Glutathione S-conjugate transporter (1):
mapoly0009s0071

MapMan bin: External stimuli response > toxic compounds > arsenic > vacuolar sequestration
Identifier: 26.7.2.4
Parent bin: External stimuli response > toxic compounds > arsenic
Child terms with annotated genes: External stimuli response > toxic compounds > arsenic > vacuolar sequestration > glutathione S-conjugate transporter (1)
